Organism: Carpinus fangiana
Source: MapMan bin assignment (PLAZA 5.0)

Genes assigned to this bin (2):
- Cfa017202
- Cfa020695

MapMan bin: RNA processing > RNA 3'-end processing > mRNA polyadenylation > Cleavage and Polyadenylation Specificity Factor (CPSF) complex > component Symplekin/Pta1
Identifier: 16.3.1.2.9
Parent bin: RNA processing > RNA 3'-end processing > mRNA polyadenylation > Cleavage and Polyadenylation Specificity Factor (CPSF) complex
